# Styrene degradation - Metabacillus endolithicus
KEGG pathway menl00643
Organism: Metabacillus endolithicus (Prokaryotes > Bacteria > Bacilli > Metabacillus)
The steps and any description are KEGG's general ones. This genome's genes are matched to them by orthology.
Class: Metabolism > Xenobiotics biodegradation and metabolism

Reactions:
  Acrylamide => Acrylic acid. Acrylic acid + Ammonia <=> Acrylamide + H2O (R05551, EC 3.5.1.4). Catalysed by amidase: MVE64_19105, MVE64_20480, MVE64_09430.
  3-Vinylcatechol => 2-Hydroxy-6-oxoocta-2,4,7-trienoate. 3-Vinylcatechol + Oxygen <=> 2-Hydroxy-6-oxoocta-2,4,7-trienoate (R05404, EC 1.13.11.2). Catalysed by catechol 2,3-dioxygenase: MVE64_24360.
  2-Phenylacetamide => Phenylacetic acid. 2-Phenylacetamide + H2O <=> Phenylacetic acid + Ammonia (R02540, EC 3.5.1.4). Catalysed by amidase: MVE64_19105, MVE64_20480, MVE64_09430.
